One subsystem of AGORA2 Treponema medium ATCC 700293, a genome-scale metabolic model of Treponema medium ATCC 700293, version 2.01: 17 reactions and 19 genes.

reaction | equation | compartment | EC | gene rule | PMID
aldehyde dehydrogenase (aminoacetaldehyde, nad[c]) | Aminoacetaldehyde + H2O + NAD+ <=> Glycine + 2 H+ + NADH | cytosol | 1.2.1.3 | HMPREF9195_RS00440 | -
acetaldehyde dehydrogenase (acetylating) | Acetaldehyde + CoA + NAD+ <=> Acetyl-CoA + H+ + NADH | cytosol | 1.2.1.10 | HMPREF9195_RS07630 | -
Acetyl-CoA:carbon-dioxide ligase (ADP-forming) | Acetyl-CoA + Carboxybiotin-carboxyl-carrier protein => Holocarboxylase (biotin covalent bound to Lys residue of apoC) + Malonyl-CoA | cytosol | 6.4.1.2 | (HMPREF9195_RS02345 or HMPREF9195_RS07140) and (HMPREF9195_RS02350 or HMPREF9195_RS07140) | -
Pyruvate-flavodoxin oxidoreductase (EC 1.2.7.-) | Acetyl-CoA + CO2 + Reduced ferredoxin <=> CoA + Oxidized ferredoxin + H+ + Pyruvate | cytosol | 1.2.7.1 | HMPREF9195_RS01040 | -
D-Lactate Dehydrogenase | D-lactate + NAD+ <=> H+ + NADH + Pyruvate | cytosol | 1.1.1.28 | HMPREF9195_RS07105 or HMPREF9195_RS06765 | -
phosphotransacetylase | Acetyl-CoA + phosphate <=> Acetyl phosphate + CoA | cytosol | 2.3.1.8 | HMPREF9195_RS01885 | -
acetate kinase | Acetate + ATP <=> Acetyl phosphate + ADP | cytosol | 2.7.2.1 | HMPREF9195_RS00650 | -
acylphosphatase (2) | Acetyl phosphate + H2O => Acetate + H+ + phosphate | cytosol | 3.6.1.7 | HMPREF9195_RS06160 | -
alcohol dehydrogenase (glycerol) | D-Glyceraldehyde + H+ + NADH <=> Glycerol + NAD+ | cytosol | 1.1.1.1 | HMPREF9195_RS07630 or HMPREF9195_RS04690 | -
alcohol dehydrogenase (butanol) | butanol + NAD+ <=> Butanal + H+ + NADH | cytosol | 1.1.1.- | HMPREF9195_RS11885 and unknown gene | -
Hydroxyacylglutathione Hydrolase | H2O + (R)-S-lactoylglutathionate(1-) => Reduced glutathione + H+ + D-lactate | cytosol | 3.1.2.6 | HMPREF9195_RS04065 or HMPREF9195_RS06965 or HMPREF9195_RS09355 | -
D-Lactate dehydrogenase irreversible | 2 Ferricytochrome c + D-lactate => 2 Ferrocytochrome C + 2 H+ + Pyruvate | cytosol | 1.1.2.4, 1.1.2.5 | HMPREF9195_RS07105 or HMPREF9195_RS06765 | -
D-lactate dehydrogenase | D-lactate + Ubiquinone-8 => Pyruvate + Ubiquinol-8 | cytosol | 1.1.2.4 | HMPREF9195_RS07105 or HMPREF9195_RS06765 | -
L-Lactate dehydrogenase, irreversible | 2 Ferricytochrome c + L-lactate => 2 Ferrocytochrome C + 2 H+ + Pyruvate | cytosol | - | HMPREF9195_RS00145 or HMPREF9195_RS02505 | -
L-Lactate dehydrogenase (ubiquinone) | L-lactate + Ubiquinone-8 => Pyruvate + Ubiquinol-8 | cytosol | 1.1.2.3 | HMPREF9195_RS00145 or HMPREF9195_RS02505 | -
L-Lactate dehydrogenase (menaquinone) | L-lactate + Menaquinone 8 => Menaquinol 8 + Pyruvate | cytosol | 1.1.2.3 | HMPREF9195_RS02505 or HMPREF9195_RS00145 | -
Malic Enzyme (NADP) | L-malate + NADP+ => CO2 + NADPH + Pyruvate | cytosol | 1.1.1.40 | HMPREF9195_RS02500 | -

Subsystem: Pyruvate metabolism